Peptide metabolism in Fusobacterium necrogenes NCTC10723
Subsystem of AGORA2 Fusobacterium necrogenes NCTC10723, a genome-scale metabolic model of Fusobacterium necrogenes NCTC10723, version 2.01. It holds 18 reactions and 2 genes.

reaction | equation | compartment | EC | gene rule | PMID
ALAASP1c: Hydrolysis of L-alanyl-L-aspartate | L-alanyl-L-aspartate + H2O <=> L-alanine + L-aspartate | cytosol | 3.4.11.23 | Fusobacterium_necrogenes_NCTC10723__.RAST.CDS.1505 or Fusobacterium_necrogenes_NCTC10723__.RAST.CDS.1172 | -
ALAGLN1c: Hydrolysis of L-alanyl-L-glutamine | L-alanyl-L-glutamine + H2O <=> L-alanine + L-glutamine | cytosol | 3.4.11.23 | Fusobacterium_necrogenes_NCTC10723__.RAST.CDS.1505 or Fusobacterium_necrogenes_NCTC10723__.RAST.CDS.1172 | -
ALAGLU1c: Hydrolysis of L-alanyl-L-glutamate | L-alanyl-L-glutamate + H2O <=> L-alanine + L-glutamate | cytosol | 3.4.11.23 | Fusobacterium_necrogenes_NCTC10723__.RAST.CDS.1505 or Fusobacterium_necrogenes_NCTC10723__.RAST.CDS.1172 | -
ALAGLY1c: Hydrolysis of L-alanylglycine | L-alanylglycine + H2O <=> L-alanine + Glycine | cytosol | 3.4.11.23 | Fusobacterium_necrogenes_NCTC10723__.RAST.CDS.1505 or Fusobacterium_necrogenes_NCTC10723__.RAST.CDS.1172 | -
ALAHIS1c: Hydrolysis of L-alanyl-L-histidine | L-alanyl-L-histidine + H2O <=> L-alanine + L-histidine | cytosol | 3.4.11.23 | Fusobacterium_necrogenes_NCTC10723__.RAST.CDS.1505 or Fusobacterium_necrogenes_NCTC10723__.RAST.CDS.1172 | -
ALALEU1c: Hydrolysis of L-alanyl-L-leucine | L-alanyl-L-leucine + H2O <=> L-alanine + L-leucine | cytosol | 3.4.11.23 | Fusobacterium_necrogenes_NCTC10723__.RAST.CDS.1505 or Fusobacterium_necrogenes_NCTC10723__.RAST.CDS.1172 | -
ALATHR1c: Hydrolysis of L-alanyl-L-threonine | L-alanyl-L-threonine + H2O <=> L-alanine + L-threonine | cytosol | 3.4.11.23 | Fusobacterium_necrogenes_NCTC10723__.RAST.CDS.1505 or Fusobacterium_necrogenes_NCTC10723__.RAST.CDS.1172 | -
METALA1c: Hydrolysis of L-methionyl-L-alanine | H2O + L-methionyl-L-alanine <=> L-alanine + L-methionine | cytosol | 3.4.11.23 | Fusobacterium_necrogenes_NCTC10723__.RAST.CDS.1505 or Fusobacterium_necrogenes_NCTC10723__.RAST.CDS.1172 | -
GLYMET1c: Hydrolysis of Glycyl-L-methionine | Glycyl-L-methionine + H2O <=> Glycine + L-methionine | cytosol | 3.4.11.23 | Fusobacterium_necrogenes_NCTC10723__.RAST.CDS.1505 or Fusobacterium_necrogenes_NCTC10723__.RAST.CDS.1172 | -
GLYASN1c: Hydrolysis of Glycyl-L-asparagine | Glycyl-L-asparagine + H2O <=> L-asparagine + Glycine | cytosol | 3.4.11.23 | Fusobacterium_necrogenes_NCTC10723__.RAST.CDS.1505 or Fusobacterium_necrogenes_NCTC10723__.RAST.CDS.1172 | -
GLYASP1c: Hydrolysis of Glycyl-L-aspartate | Glycyl-L-aspartate + H2O <=> L-aspartate + Glycine | cytosol | 3.4.11.23 | Fusobacterium_necrogenes_NCTC10723__.RAST.CDS.1505 or Fusobacterium_necrogenes_NCTC10723__.RAST.CDS.1172 | -
GLYGLN1c: Hydrolysis of Glycyl-L-glutamine | Glycyl-L-glutamine + H2O <=> L-glutamine + Glycine | cytosol | 3.4.11.23 | Fusobacterium_necrogenes_NCTC10723__.RAST.CDS.1505 or Fusobacterium_necrogenes_NCTC10723__.RAST.CDS.1172 | -
GLYGLU1c: Hydrolysis of Glycyl-L-glutamate | Glycyl-L-glutamate + H2O <=> L-glutamate + Glycine | cytosol | 3.4.11.23 | Fusobacterium_necrogenes_NCTC10723__.RAST.CDS.1505 or Fusobacterium_necrogenes_NCTC10723__.RAST.CDS.1172 | -
GLYLEUHYDROc: Hydrolysis of Glycylleucine | Glycylleucine + H2O <=> Glycine + L-leucine | cytosol | 3.4.11.2 | Fusobacterium_necrogenes_NCTC10723__.RAST.CDS.1505 or Fusobacterium_necrogenes_NCTC10723__.RAST.CDS.1172 | -
GLYPHEHYc: Hydrolysis of Glycylphenylalanine | Glycylphenylalanine + H2O <=> Glycine + L-phenylalanine | cytosol | 3.4.11.2 | Fusobacterium_necrogenes_NCTC10723__.RAST.CDS.1505 or Fusobacterium_necrogenes_NCTC10723__.RAST.CDS.1172 | -
GLYPROPRO1c: Hydrolysis of Prolylglycine | Glycylproline + H2O <=> Glycine + L-proline | cytosol | 3.4.13.18 | Fusobacterium_necrogenes_NCTC10723__.RAST.CDS.1505 or Fusobacterium_necrogenes_NCTC10723__.RAST.CDS.1172 | -
GLYTYR1c: Hydrolysis of Glycyl-L-tyrosine | Glycyl-L-tyrosine + H2O <=> Glycine + L-tyrosine | cytosol | 3.4.11.23 | Fusobacterium_necrogenes_NCTC10723__.RAST.CDS.1505 or Fusobacterium_necrogenes_NCTC10723__.RAST.CDS.1172 | -
AMPTASEGC: Gly-Cys aminopeptidase | Gly-Cys + H2O => L-cysteine + Glycine | cytosol | - | Fusobacterium_necrogenes_NCTC10723__.RAST.CDS.1505 or Fusobacterium_necrogenes_NCTC10723__.RAST.CDS.1172 | -